Phospholipid metabolism in Kiloniella litopenaei

Class: Lipid metabolism. Proteins placed by automatic annotation (unreviewed entries).

Member: acyl phosphate:glycerol-3-phosphate acyltransferase (EC 2.3.1.275). Genes: plsY (WH95_12585, A0A0M2R4N8)
  an acyl phosphate + sn-glycerol 3-phosphate = a 1-acyl-sn-glycero-3-phosphate + phosphate [RHEA:34075]
Member: phosphate acyltransferase (EC 2.3.1.274). Genes: plsX (WH95_15945, A0A0M2R600)
  a fatty acyl-[ACP] + phosphate = an acyl phosphate + holo-[ACP] [RHEA:42292]
